EMBL GEMs Chloracidobacterium thermophilum B: Glycine, serine and threonine metabolism
Organism: Chloracidobacterium thermophilum B
3 reactions and 5 genes.
The model file names no subsystems; reactions are grouped by the subsystem or pathway that their identifiers have in BiGG, VMH, KEGG or MetaCyc, so a group may be only a fragment of its pathway.

- Betaine aldehyde + H2O + Nicotinamide adenine dinucleotide → Glycine betaine + 2 H+ + Nicotinamide adenine dinucleotide - reduced in the cytosol. Betaine-aldehyde dehydrogenase (EC 1.2.1.8), encoded by WP_014100994.1.
- Glycine + H+ + Lipoylprotein → CO2 + S Aminomethyldihydrolipoylprotein in the cytosol. Glycine-cleavage complex (EC 1.4.4.2), encoded by WP_014099127.1 and WP_014100585.1.
- Nicotinamide adenine dinucleotide + Dihydrolipoyl carrier protein LarG → H+ + Nicotinamide adenine dinucleotide - reduced + Lipoyl carrier protein LarG in the cytosol. Dihydrolipoamide dehydrogenase, encoded by WP_014099128.1 and WP_014101361.1.